Pathway: Arginine biosynthesis - Abyssogena phaseoliformis symbiont
KEGG pathway aphf00220
Organism: Abyssogena phaseoliformis symbiont (Prokaryotes > Bacteria > other Gammaproteobacteria > unclassified Gammaproteobacteria)
Projected from a reference pathway through KEGG orthologs, so not all of it need apply to this organism.
Class: Metabolism > Amino acid metabolism

Ornithine biosynthesis, glutamate => ornithine (module M00028, complete in this genome):
1. L-Glutamate => N-Acetyl-L-glutamate. Acetyl-CoA + L-Glutamate <=> CoA + N-Acetyl-L-glutamate (R00259, EC 2.3.1.1). Catalysed by glutamate N-acetyltransferase / amino-acid N-acetyltransferase: argJ (CVPH_0848).
2. N-Acetyl-L-glutamate => N-Acetyl-L-glutamate 5-phosphate. ATP + N-Acetyl-L-glutamate <=> ADP + N-Acetyl-L-glutamate 5-phosphate (R02649, EC 2.7.2.8). Catalysed by acetylglutamate kinase: argB (CVPH_0079).
3. N-Acetyl-L-glutamate 5-phosphate => N-Acetyl-L-glutamate 5-semialdehyde. N-Acetyl-L-glutamate 5-semialdehyde + Orthophosphate + NADP+ <=> N-Acetyl-L-glutamate 5-phosphate + NADPH + H+ (R03443, EC 1.2.1.38). Catalysed by N-acetyl-gamma-glutamyl-phosphate reductase: argC (CVPH_1545).
4. N-Acetyl-L-glutamate 5-semialdehyde => N-Acetylornithine. N-Acetylornithine + 2-Oxoglutarate <=> N-Acetyl-L-glutamate 5-semialdehyde + L-Glutamate (R02283, EC 2.6.1.11). Catalysed by acetylornithine/N-succinyldiaminopimelate aminotransferase: argD (CVPH_0426).
5. N-Acetylornithine <=> L-Ornithine. N-Acetylornithine + L-Glutamate <=> L-Ornithine + N-Acetyl-L-glutamate (R02282, EC 2.3.1.35). Catalysed by glutamate N-acetyltransferase / amino-acid N-acetyltransferase: argJ.

Arginine biosynthesis, ornithine => arginine (module M00844, complete in this genome):
1. Carbamoyl phosphate + L-Ornithine => L-Citrulline. Carbamoyl phosphate + L-Ornithine <=> Orthophosphate + L-Citrulline (R01398, EC 2.1.3.3). Catalysed by ornithine carbamoyltransferase: argF (CVPH_0425).
2. L-Citrulline + L-Aspartate => N-(L-Arginino)succinate. ATP + L-Citrulline + L-Aspartate <=> AMP + Diphosphate + N-(L-Arginino)succinate (R01954, EC 6.3.4.5). Catalysed by argininosuccinate synthase: argG (CVPH_1269).
3. N-(L-Arginino)succinate => L-Arginine + Fumarate. N-(L-Arginino)succinate <=> Fumarate + L-Arginine (R01086, EC 4.3.2.1). Catalysed by argininosuccinate lyase: argH (CVPH_0948).

Ornithine-ammonia cycle (module M00978, partly present):
1. Ammonia => L-Glutamine. ATP + L-Glutamate + Ammonia <=> ADP + Orthophosphate + L-Glutamine (R00253, EC 6.3.1.2). Catalysed by glutamine synthetase: glnA (CVPH_0736).
2. L-Glutamine => Carbamoyl phosphate. 2 ATP + L-Glutamine + HCO3- + H2O <=> 2 ADP + Orthophosphate + L-Glutamate + Carbamoyl phosphate (R00575, EC 6.3.5.5). Catalysed by carbamoyl-phosphate synthase large subunit: carB (CVPH_1080); carbamoyl-phosphate synthase small subunit: carA (CVPH_1082).
3. Carbamoyl phosphate => L-Citrulline. Reaction R01398 (argF), as in step 1 of module M00844.
4. L-Citrulline => N-(L-Arginino)succinate. Reaction R01954 (argG), as in step 2 of module M00844.
5. N-(L-Arginino)succinate => L-Arginine. Reaction R01086 (argH), as in step 3 of module M00844.
6. L-Arginine => CO2 + Ammonia. Reaction R13308. No gene is listed for this step.

Further reactions:
- L-Glutamine => Ammonia. L-Glutamine + H2O <=> L-Glutamate + Ammonia (R00256, EC 6.3.5.5). Catalysed by carbamoyl-phosphate synthase large subunit: carB; carbamoyl-phosphate synthase small subunit: carA.
- 2-Oxoglutarate => L-Glutamate. L-Aspartate + 2-Oxoglutarate <=> Oxaloacetate + L-Glutamate (R00355, EC 2.6.1.1). Catalysed by aspartate aminotransferase: aspB (CVPH_0392).

Modules complete in this genome:
- Ornithine biosynthesis, glutamate => ornithine (M00028)
- Arginine biosynthesis, ornithine => arginine (M00844)
